A KEGG organism pathway
Organism: Vibrio diabolicus (Prokaryotes > Bacteria > other Gammaproteobacteria > Vibrio)
Genes are placed on KEGG's reference pathway by orthology. The organism may not use every step.

[Reactions]
- Benzoyl phosphate => Benzoate. Benzoyl phosphate + H2O <=> Benzoate + Orthophosphate (R01421, EC 3.6.1.7). Catalysed by acylphosphatase: AL552_15710.
- Phenol => 4-Hydroxybenzoate. 4-Hydroxybenzoate <=> Phenol + CO2 (R01238, EC 4.1.1.61). Catalysed by flavin prenyltransferase: AL552_09985.

Name of this pathway: Aminobenzoate degradation - Vibrio diabolicus
KEGG pathway vdb00627
Class: Metabolism > Xenobiotics biodegradation and metabolism
